# Valine, leucine and isoleucine degradation - Gimesia maris
KEGG pathway gmr00280
Organism: Gimesia maris (Prokaryotes > Bacteria > Planctomycetota > Gimesia)
Genes are placed on KEGG's reference pathway by orthology. The organism may not use every step.
Class: Metabolism > Amino acid metabolism

Reactions:
- L-Leucine <=> 4-Methyl-2-oxopentanoate. L-Leucine + 2-Oxoglutarate <=> 4-Methyl-2-oxopentanoate + L-Glutamate (R01090, EC 2.6.1.42). Catalysed by branched-chain amino acid aminotransferase: ilvE_1 (GmarT_02640), dat (GmarT_30120), ilvE_2 (GmarT_40610).
- Enzyme N6-(dihydrolipoyl)lysine => Enzyme N6-(lipoyl)lysine. Enzyme N6-(dihydrolipoyl)lysine + NAD+ <=> Enzyme N6-(lipoyl)lysine + NADH + H+ (R07618, EC 1.8.1.4). Catalysed by dihydrolipoyl dehydrogenase: lpdA (GmarT_36470), lpd (GmarT_44910).
- Acetyl-CoA <=> Acetoacetyl-CoA. 2 Acetyl-CoA <=> CoA + Acetoacetyl-CoA (R00238, EC 2.3.1.9). Catalysed by acetyl-CoA C-acetyltransferase: thlA (GmarT_36830).
- (S)-Methylmalonate semialdehyde => Methylmalonate. (S)-Methylmalonate semialdehyde + NAD+ + H2O <=> Methylmalonate + NADH + H+ (R03869, EC 1.2.1.3). Catalysed by aldehyde dehydrogenase (NAD+): betB (GmarT_31470), feaB (GmarT_39270).
- L-Valine <=> 3-Methyl-2-oxobutanoic acid. L-Valine + 2-Oxoglutarate <=> 3-Methyl-2-oxobutanoic acid + L-Glutamate (R01214, EC 2.6.1.42). Catalysed by branched-chain amino acid aminotransferase: ilvE_1, dat, ilvE_2.
- L-Isoleucine <=> (S)-3-Methyl-2-oxopentanoic acid. L-Isoleucine + 2-Oxoglutarate <=> (S)-3-Methyl-2-oxopentanoic acid + L-Glutamate (R02199, EC 2.6.1.42). Catalysed by branched-chain amino acid aminotransferase: ilvE_1, dat, ilvE_2.

Other genes on the map:
- garR (GmarT_30100): 2-hydroxy-3-oxopropionate reductase
